MapMan bin: Protein biosynthesis > mRNA quality control > NMD Nonsense-Mediated Decay > eRF1-eRF3 aberrant mRNA detection complex > component eRF1
Species: Olea europaea
Database: MapMan bin assignment (PLAZA 5.0)
Identifier: 17.3.2.1.1
Parent bin: Protein biosynthesis > mRNA quality control > NMD Nonsense-Mediated Decay > eRF1-eRF3 aberrant mRNA detection complex

Genes assigned to this bin (4):
Oeu035282.1, Oeu039253.1, Oeu039589.1, Oeu043806.1
